Coenzyme A biosynthesis in Celeribacter ethanolicus

Class: Cofactor biosynthesis. Proteins placed by automatic annotation (unreviewed entries).

Sub-pathway: CoA from (R)-pantothenate
Step 1 of 5: pantothenate kinase (EC 2.7.1.33). Genes: coaX (CEW89_07425, A0A291GA45)
  (R)-pantothenate + ATP = (R)-4'-phosphopantothenate + ADP + H(+) [RHEA:16373]
Step 3 of 5: phosphopantothenoylcysteine decarboxylase (EC 4.1.1.36); phosphopantothenate--cysteine ligase (CTP) (EC 6.3.2.5). Genes: coaBC (CEW89_09875, A0A291GCR7)
  N-[(R)-4-phosphopantothenoyl]-L-cysteine + H(+) = (R)-4'-phosphopantetheine + CO2 [RHEA:16793]
  (R)-4'-phosphopantothenate + L-cysteine + CTP = N-[(R)-4-phosphopantothenoyl]-L-cysteine + CMP + diphosphate + H(+) [RHEA:19397]
Step 4 of 5: pantetheine-phosphate adenylyltransferase (EC 2.7.7.3). Genes: coaD (CEW89_07065, A0A291GAY3)
  (R)-4'-phosphopantetheine + ATP + H(+) = 3'-dephospho-CoA + diphosphate [RHEA:19801]
Step 5 of 5: dephospho-CoA kinase (EC 2.7.1.24). Genes: coaE (CEW89_12935, A0A291GED9)
  3'-dephospho-CoA + ATP = ADP + CoA + H(+) [RHEA:18245]
